Protein lipoylation via endogenous pathway in Paracoccus homiensis

Class: Protein modification. Proteins placed by automatic annotation (unreviewed entries).

Sub-pathway: protein N(6)-(lipoyl)lysine from octanoyl-[acyl-carrier-protein]
Step 1 of 2: lipoyl(octanoyl) transferase (EC 2.3.1.181). Genes: lipB (SAMN04489858_10892, A0A1I0GGW3)
  octanoyl-[ACP] + L-lysyl-[protein] = N(6)-octanoyl-L-lysyl-[protein] + holo-[ACP] + H(+) [RHEA:17665]
Step 2 of 2: lipoyl synthase (EC 2.8.1.8). Genes: lipA (SAMN04489858_109145, A0A1I0H057)
  [[Fe-S] cluster scaffold protein carrying a second [4Fe-4S](2+) cluster] + N(6)-octanoyl-L-lysyl-[protein] + 2 oxidized [2Fe-2S]-[ferredoxin] + 2 S-adenosyl-L-methionine + 4 H(+) = [[Fe-S] cluster scaffold protein] + N(6)-[(R)-dihydrolipoyl]-L-lysyl-[protein] + 4 Fe(3+) + 2 hydrogen sulfide + 2 5'-deoxyadenosine + 2 L-methionine + 2 reduced [2Fe-2S]-[ferredoxin] [RHEA:16585]
